Monobactam biosynthesis - Staphylococcus condimenti
KEGG pathway scv00261
Organism: Staphylococcus condimenti (Prokaryotes > Bacteria > Bacilli > Staphylococcus)
The steps and any description are KEGG's general ones. This genome's genes are matched to them by orthology.
Class: Metabolism > Biosynthesis of other secondary metabolites

Monobactams are beta-lactam antibiotics containing a monocyclic beta-lactam nucleus, which is structurally different from penicillin and cephalosporin core structures with another fused ring. This diagram shows biosynthesis of nocardicin A, a naturally occurring monobactam, via the pentapeptide formed by condensation of L-4-hydroxyphenylglycine (L-pHPG), L-arginine and L-serine. Other naturally occurring monobactams are also shown but the biosynthetic pathway is not yet fully characterized. Sulfazecin and other 3-aminomonobactamic acid derivatives are derived from serine or threonine, and tabtoxinine-beta-lactam is a phytotoxin. Aztreonam, a synthetic monobactam originally isolated as SQ 26,180 from Chromobacterium violaceum, is the first clinically used monobactam.

Reactions
- L-Aspartate => 4-Phospho-L-aspartate. ATP + L-Aspartate <=> ADP + 4-Phospho-L-aspartate (R00480, EC 2.7.2.4). Catalysed by aspartate kinase: A4G25_02295, A4G25_02620.
- Sulfate => Adenylyl sulfate. ATP + Sulfate <=> Diphosphate + Adenylyl sulfate (R00529, EC 2.7.7.4). Catalysed by sulfate adenylyltransferase: sat (A4G25_07420).
- Pyruvate + L-Aspartate 4-semialdehyde => (2S,4S)-4-Hydroxy-2,3,4,5-tetrahydrodipicolinate. L-Aspartate 4-semialdehyde + Pyruvate <=> (2S,4S)-4-Hydroxy-2,3,4,5-tetrahydrodipicolinate + H2O (R10147, EC 4.3.3.7). Catalysed by 4-hydroxy-tetrahydrodipicolinate synthase: A4G25_02285.
- (2S,4S)-4-Hydroxy-2,3,4,5-tetrahydrodipicolinate => 2,3,4,5-Tetrahydrodipicolinate. 2,3,4,5-Tetrahydrodipicolinate + NAD+ + H2O <=> (2S,4S)-4-Hydroxy-2,3,4,5-tetrahydrodipicolinate + NADH + H+ (R04198, EC 1.17.1.8). Catalysed by 4-hydroxy-tetrahydrodipicolinate reductase: A4G25_02280.
- (2S,4S)-4-Hydroxy-2,3,4,5-tetrahydrodipicolinate => 2,3,4,5-Tetrahydrodipicolinate. 2,3,4,5-Tetrahydrodipicolinate + NADP+ + H2O <=> (2S,4S)-4-Hydroxy-2,3,4,5-tetrahydrodipicolinate + NADPH + H+ (R04199, EC 1.17.1.8). Catalysed by 4-hydroxy-tetrahydrodipicolinate reductase: A4G25_02280.

Other genes on the map
- A4G25_02290: aspartate-semialdehyde dehydrogenase [K00133; EC 1.2.1.11]
